Transport, Outer Membrane Porin in Streptococcus ferus DSM 20646
Subsystem of EMBL GEMs Streptococcus ferus DSM 20646, a genome-scale metabolic model of Streptococcus ferus DSM 20646. It holds 29 reactions and 1 gene.
The model file names no subsystems; reactions are grouped by the subsystem or pathway that their identifiers have in BiGG, VMH, KEGG or MetaCyc, so a group may be only a fragment of its pathway.

- 2',3'-Cyclic AMP [extracellular space] <=> 2',3'-Cyclic AMP [periplasm]. 23cAMP transport via diffusion (extracellular to periplasm), no gene assigned.
- 2',3'-Cyclic CMP [extracellular space] <=> 2',3'-Cyclic CMP [periplasm]. 23cCMP transport via diffusion (extracellular to periplasm), no gene assigned.
- 2',3'-Cyclic GMP [extracellular space] <=> 2',3'-Cyclic GMP [periplasm]. 23cGMP transport via diffusion (extracellular to periplasm), no gene assigned.
- 2',3'-Cyclic UMP [extracellular space] <=> 2',3'-Cyclic UMP [periplasm]. 23cUMP transport via diffusion (extracellular to periplasm), no gene assigned.
- Adenine [extracellular space] <=> Adenine [periplasm]. Adenine transport via diffusion (extracellular to periplasm), no gene assigned.
- L-Arginine [extracellular space] <=> L-Arginine [periplasm]. L-arginine transport via diffusion (extracellular to periplasm), no gene assigned.
- L-Ascorbate [extracellular space] <=> L-Ascorbate [periplasm]. L-ascorbate transport via diffusion (extracellular to periplasm), no gene assigned.
- Cadmium [extracellular space] <=> Cadmium [periplasm]. Cadmium (Cd+2) transport via diffusion (extracellular to periplasm), no gene assigned.
- Chloride [extracellular space] <=> Chloride [periplasm]. Chloride (Cl-1) transport via diffusion (extracellular to periplasm), no gene assigned.
- Cu2+ [extracellular space] <=> Cu2+ [periplasm]. Copper (Cu+2) transport via diffusion (extracellular to periplasm), no gene assigned.
- L-Cysteine [extracellular space] <=> L-Cysteine [periplasm]. L-cysteine transport via diffusion (extracellular to periplasm), no gene assigned.
- Cytidine [extracellular space] <=> Cytidine [periplasm]. Cytidine transport via diffusion (extracellular to periplasm), no gene assigned.
- D Arabinose [extracellular space] <=> D Arabinose [periplasm]. D-arabinose transport via diffusion (extracellular to periplasm), encoded by DQL21_RS03985 [WP_026161870_1].
- Formaldehyde [extracellular space] <=> Formaldehyde [periplasm]. Formaldehyde transport via diffusion (extracellular to periplasm), no gene assigned.
- Sn-Glycero-3-phosphoethanolamine [extracellular space] <=> Sn-Glycero-3-phosphoethanolamine [periplasm]. Glycero-3-phosphoethanolamine transport via diffusion (extracellular to periplasm), no gene assigned.
- Glycerophosphoglycerol [extracellular space] <=> Glycerophosphoglycerol [periplasm]. Glycerophoglycerol transport via diffusion (extracellular to periplasm), no gene assigned.
- Guanosine [extracellular space] <=> Guanosine [periplasm]. Guanosine transport via diffusion (extracellular to periplasm), no gene assigned.
- H2O [extracellular space] <=> H2O [periplasm]. H2O transport via diffusion (extracellular to periplasm), spontaneous (no gene).
- L-Histidine [extracellular space] <=> L-Histidine [periplasm]. L-histidine transport via diffusion (extracellular to periplasm), no gene assigned.
- Potassium [extracellular space] <=> Potassium [periplasm]. Potassium transport via diffusion (extracellular to periplasm), no gene assigned.
- L-Lysine [extracellular space] <=> L-Lysine [periplasm]. L-lysine transport via diffusion (extracellular to periplasm), no gene assigned.
- Melibiose [extracellular space] <=> Melibiose [periplasm]. Melibiose transport via diffusion (extracellular to periplasm), no gene assigned.
- S-Methyl-L-methionine [extracellular space] <=> S-Methyl-L-methionine [periplasm]. S-methyl-L-methionine transport via diffusion (extracellular to periplasm), no gene assigned.
- Ammonium [extracellular space] <=> Ammonium [periplasm]. Ammonia transport via diffusion (extracellular to periplasm), spontaneous (no gene).
- Nitrite [extracellular space] <=> Nitrite [periplasm]. Nitrite transport via diffusion (extracellular to periplasm), no gene assigned.
- Phosphate [extracellular space] <=> Phosphate [periplasm]. Phosphate transport via diffusion (extracellular to periplasm), no gene assigned.
- Raffinose [extracellular space] <=> Raffinose [periplasm]. Raffinose transport transport via diffusion extracellular to periplasm, encoded by DQL21_RS03985 [WP_026161870_1].
- Sucrose [extracellular space] <=> Sucrose [periplasm]. Sucrose transport transport via diffusion (extracellular to periplasm), no gene assigned.
- UMP [extracellular space] <=> UMP [periplasm]. UMP transport via diffusion (extracellular to periplasm), no gene assigned.